MapMan bin: Cytoskeleton organisation > nuclear dynamics > nuclear movement
Species: Gossypium hirsutum
Database: MapMan bin assignment (PLAZA 5.0)
Identifier: 20.4.2
Parent bin: Cytoskeleton organisation > nuclear dynamics
Child terms with annotated genes: Cytoskeleton organisation > nuclear dynamics > nuclear movement > SUN-WIP cytoskeleton-nucleoskeleton-linker complex (8); Cytoskeleton organisation > nuclear dynamics > nuclear movement > myosin-SUN-WIP adaptor (WIT) (4)

Cytoskeleton organisation > nuclear dynamics > nuclear movement > SUN-WIP cytoskeleton-nucleoskeleton-linker complex (8):
Gohir.D04G017900 Gohir.A06G171900 Gohir.D11G286600 Gohir.A11G276200 Gohir.A13G128400 Gohir.A05G398100 Gohir.D13G131800 Gohir.D06G180700

Cytoskeleton organisation > nuclear dynamics > nuclear movement > myosin-SUN-WIP adaptor (WIT) (4):
Gohir.A12G056901 Gohir.A13G091300 Gohir.D12G056350 Gohir.D13G086700
